# Sumf2
Organism: Mus musculus (translated from human by orthology)
Evidence: text mining, prediction, high-throughput screens or automatic expansion of pathway diagrams; not curated as such by hand
Identifier: Q8BPG6
Protein name: Inactive C-alpha-formylglycine-generating enzyme 2

Text-mined or predicted regulation:
Transcription factors without a cited paper, each regulates transcription of Sumf2: Cebpa [HOCOMOCO, JASPAR, PAZAR, DoRothEA confidence C]; Ctcf, E2f1, E2f4, Ets1, Mitf, Tfap2c [PAZAR, DoRothEA confidence D]; Nrf1 [ENCODE-proximal]